# Peroxisome - Pelagerythrobacter marinus
KEGG pathway pmas04146
Organism: Pelagerythrobacter marinus (Prokaryotes > Bacteria > Alphaproteobacteria > Pelagerythrobacter)
Derived from the reference map by orthology, which does not show that the pathway is active here.
Only part of this genome's gene assignments is listed here.
Class: Cellular Processes > Transport and catabolism

Peroxisomes are essential organelles that play a key role in redox signalling and lipid homeostasis. They contribute to many crucial metabolic processes such as fatty acid oxidation, biosynthesis of ether lipids and free radical detoxification. The biogenesis of peroxisomes starts with the early peroxins PEX3, PEX16 and PEX19 and proceeds via several steps. The import of membrane proteins into peroxisomes needs PEX19 for recognition, targeting and insertion via docking at PEX3. Matrix proteins in the cytosol are recognized by peroxisomal targeting signals (PTS) and transported to the docking complex at the peroxisomal membrane. Peroxisomes' deficiencies lead to severe and often fatal inherited peroxisomal disorders (PD). PDs are usually classified in two groups. The first group is disorders of peroxisome biogenesis which include Zellweger syndrome, and the second group is single peroxisomal enzyme deficiencies.

Genes:
  NCF86_03030: NADP-dependent isocitrate dehydrogenase [K00031; EC 1.1.1.42]
  NCF86_09065: CoA transferase [K01796; EC 5.1.99.4]
  NCF86_10575: AMP-binding protein [K01897; EC 6.2.1.3]
  NCF86_12720: long-chain fatty acid--CoA ligase [K01897; EC 6.2.1.3]
  NCF86_12985: long-chain fatty acid--CoA ligase [K01897; EC 6.2.1.3]
  nudC (NCF86_02625): NAD(+) diphosphatase [K03426; EC 3.6.1.22]
  NCF86_09595: catalase [K03781; EC 1.11.1.6]
  NCF86_00380: superoxide dismutase [K04564; EC 1.15.1.1]
  NCF86_12070: superoxide dismutase family protein [K04565; EC 1.15.1.1]
